Cysteine biosynthesis in Candidatus Puniceispirillum marinum IMCC1322

Genome GCF_000024465.1 (Alphaproteobacteria); 6 of 8 orthologous groups present.

- CysN, Sulfate adenylyltransferase large subunit (COG2895; EC 2.7.7.4): SAR116_RS07940 (WP_013046402.1, 627 aa)
  sulfate + ATP + H(+) = adenosine 5'-phosphosulfate + diphosphate
- CysC, Adenylylsulfate kinase (COG0529; EC 2.7.1.25): SAR116_RS07940 (WP_013046402.1, 627 aa)
  adenosine 5'-phosphosulfate + ATP = 3'-phosphoadenylyl sulfate + ADP + H(+)
- CysH, Phosphoadenylyl sulfate (PAPS) reductase (COG0175; EC 1.8.4.8): SAR116_RS03915 (WP_049757479.1, 383 aa), SAR116_RS07935 (WP_013046401.1, 493 aa)
  [thioredoxin]-disulfide + sulfite + adenosine 3',5'-bisphosphate + 2 H(+) = [thioredoxin]-dithiol + 3'-phosphoadenylyl sulfate
- CysI, Sulfite reductase beta subunit (hemoprotein) (COG0155; EC 1.8.1.2): SAR116_RS09730 (WP_013046764.1, 551 aa)
  hydrogen sulfide + 3 NADP(+) + 3 H2O = sulfite + 3 NADPH + 4 H(+)
- CysE, Serine acetyltransferase (COG1045; EC 2.3.1.30): SAR116_RS05240 (WP_148212257.1, 249 aa)
  L-serine + acetyl-CoA = O-acetyl-L-serine + CoA
- CysK, Cysteine synthase (COG0031; EC 2.5.1.47): SAR116_RS02305 (WP_013045319.1, 331 aa)
  O-acetyl-L-serine + hydrogen sulfide = L-cysteine + acetate
Not found in this genome: MET3 (COG2046), CysJ (COG0369)
